Aromatic Compound degradation in Alkaliphilus oremlandii OhILAs
Subsystem of EMBL GEMs Alkaliphilus oremlandii OhILAs, a genome-scale metabolic model of Alkaliphilus oremlandii OhILAs. It holds 4 reactions.
The model file names no subsystems; reactions are grouped by the subsystem or pathway that their identifiers have in BiGG, VMH, KEGG or MetaCyc, so a group may be only a fragment of its pathway.

- CoA + 4 H+ + O-Succinylbenzoyl-CoA <=> Succinyl-CoA + Benzoyl-CoA in the cytosol. Benzoylsuccinyl-CoA thiolase, no gene assigned.
- 4 H+ + Succinyl-CoA + Benzoate <=> Succinate + Benzoyl-CoA in the cytosol. Succinyl:benzoate CoA transferase, no gene assigned.
- P-Cresol [periplasm] <=> P-Cresol [extracellular space]. P-cresol transport vis diffusion (extra-organism to periplasm), no gene assigned.
- H2O + P-Cresol + 2 Periplasmic cytochromes c type oxidized => 2 H+ + 4-Hydroxy-benzyl alcohol + 2 Periplasmic cytochromes c type - reduced in the periplasm. P-cresol methylhydroxylase (membrane bound, enzyme), no gene assigned.